7,8-dihydroneopterin triphosphate biosynthesis in Vibrio nigripulchritudo

Class: Cofactor biosynthesis. Proteins placed by automatic annotation (unreviewed entries).

Sub-pathway: 7,8-dihydroneopterin triphosphate from GTP
Step 1 of 1: GTP cyclohydrolase I (EC 3.5.4.16). Genes: folE (VIBNI_B1027, U4K699)
  GTP + H2O = 7,8-dihydroneopterin 3'-triphosphate + formate + H(+) [RHEA:17473]
